Aeromonas_bestiarum_S14_bc14__testmultiplegenomes_RAST_fbamodel_SEED_model (TheMEMOLab/SalmonMicrobialGenomeAtlas_SMGA): Pyruvate metabolism
Organism: Aeromonas bestiarum
10 reactions and 15 genes.
The model file names no subsystems; reactions are grouped by the subsystem or pathway that their identifiers have in BiGG, VMH, KEGG or MetaCyc, so a group may be only a fragment of its pathway.

reaction | equation | compartment | EC | gene rule | PMID
phosphate oxaloacetate carboxy lyase adding phosphatephosphoenolpyruvate forming | Phosphate + Oxaloacetate + H+ <-> H2O + CO2 + Phosphoenolpyruvate | cytosol_0 | 4.1.1.31 | Aeromonas_bestiarum_S14_bc14__testmultiplegenomes.RAST.CDS.1114 | -
S Lactoylglutathione hydrolase | H2O + (R)-S-Lactoylglutathione -> GSH + H+ + D-Lactate | cytosol_0 | 3.1.2.6 | Aeromonas_bestiarum_S14_bc14__testmultiplegenomes.RAST.CDS.2219 | -
S Lactoylglutathione methylglyoxal lyase isomerizing | (R)-S-Lactoylglutathione <-> GSH + 2-Oxopropanal | cytosol_0 | 4.4.1.5 | Aeromonas_bestiarum_S14_bc14__testmultiplegenomes.RAST.CDS.3299 or Aeromonas_bestiarum_S14_bc14__testmultiplegenomes.RAST.CDS.1304 | -
Lactate NAD plus oxidoreductase | NAD + D-Lactate <-> NADH + Pyruvate + H+ | cytosol_0 | 1.1.1.28 | Aeromonas_bestiarum_S14_bc14__testmultiplegenomes.RAST.CDS.399 | -
ATP:pyruvate,water phosphotransferase | H2O + ATP + Pyruvate -> Phosphate + AMP + Phosphoenolpyruvate + 3 H+ | cytosol_0 | 2.7.9.2 | Aeromonas_bestiarum_S14_bc14__testmultiplegenomes.RAST.CDS.3355 | -
Acetyl-CoA:formate C-acetyltransferase | CoA + Pyruvate -> Acetyl-CoA + Formate | cytosol_0 | 2.3.1.54 | Aeromonas_bestiarum_S14_bc14__testmultiplegenomes.RAST.CDS.3088 or Aeromonas_bestiarum_S14_bc14__testmultiplegenomes.RAST.CDS.3585 | -
acetyl CoA glyoxylate C acetyltransferase thioester hydrolysing carboxymethyl forming | H2O + Acetyl-CoA + Glyoxalate -> CoA + H+ + L-Malate | cytosol_0 | 2.3.3.9, 4.1.3.2 | Aeromonas_bestiarum_S14_bc14__testmultiplegenomes.RAST.CDS.3545 | -
S malate NAD plus oxidoreductase decarboxylating | NAD + L-Malate -> NADH + CO2 + Pyruvate | cytosol_0 | 1.1.1.38, 1.1.1.39 | Aeromonas_bestiarum_S14_bc14__testmultiplegenomes.RAST.CDS.3792 or Aeromonas_bestiarum_S14_bc14__testmultiplegenomes.RAST.CDS.1825 or Aeromonas_bestiarum_S14_bc14__testmultiplegenomes.RAST.CDS.1869 | -
(S)-Malate:NADP+ oxidoreductase(oxaloacetate-decarboxylating) | NADP + L-Malate -> NADPH + CO2 + Pyruvate | cytosol_0 | 1.1.1.40 | Aeromonas_bestiarum_S14_bc14__testmultiplegenomes.RAST.CDS.412 | -
Acetyl phosphate phosphohydrolase | H2O + Acetylphosphate -> Phosphate + Acetate + H+ | cytosol_0 | 3.6.1.7 | Aeromonas_bestiarum_S14_bc14__testmultiplegenomes.RAST.CDS.2540 or Aeromonas_bestiarum_S14_bc14__testmultiplegenomes.RAST.CDS.2817 | -

Genes: Aeromonas_bestiarum_S14_bc14__testmultiplegenomes.RAST.CDS.3355, Aeromonas_bestiarum_S14_bc14__testmultiplegenomes.RAST.CDS.1114, Aeromonas_bestiarum_S14_bc14__testmultiplegenomes.RAST.CDS.399, Aeromonas_bestiarum_S14_bc14__testmultiplegenomes.RAST.CDS.3792, Aeromonas_bestiarum_S14_bc14__testmultiplegenomes.RAST.CDS.1825, Aeromonas_bestiarum_S14_bc14__testmultiplegenomes.RAST.CDS.1869, Aeromonas_bestiarum_S14_bc14__testmultiplegenomes.RAST.CDS.412, Aeromonas_bestiarum_S14_bc14__testmultiplegenomes.RAST.CDS.2219, Aeromonas_bestiarum_S14_bc14__testmultiplegenomes.RAST.CDS.3088, Aeromonas_bestiarum_S14_bc14__testmultiplegenomes.RAST.CDS.3585, Aeromonas_bestiarum_S14_bc14__testmultiplegenomes.RAST.CDS.3545, Aeromonas_bestiarum_S14_bc14__testmultiplegenomes.RAST.CDS.3299, Aeromonas_bestiarum_S14_bc14__testmultiplegenomes.RAST.CDS.1304, Aeromonas_bestiarum_S14_bc14__testmultiplegenomes.RAST.CDS.2540, Aeromonas_bestiarum_S14_bc14__testmultiplegenomes.RAST.CDS.2817